A KEGG organism pathway
Organism: Kribbella soli (Prokaryotes > Bacteria > Actinomycetota > Kribbella)
Projected from a reference pathway through KEGG orthologs, so not all of it need apply to this organism.

Reaction sequence 1
1. L-Glutamate => gamma-L-Glutamyl-L-cysteine. ATP + L-Glutamate + L-Cysteine <=> ADP + Orthophosphate + gamma-L-Glutamyl-L-cysteine (R00894, EC 6.3.2.2). Catalysed by glutamate---cysteine ligase: OG809_00525, OG809_19075; glutamate---cysteine ligase / carboxylate-amine ligase: OG809_22395.
2. gamma-L-Glutamyl-L-cysteine => Glutathione. ATP + gamma-L-Glutamyl-L-cysteine + Glycine <=> ADP + Orthophosphate + Glutathione (R00497, EC 6.3.2.3). Catalysed by glutathione synthase: OG809_19070.

Further reactions
  5-Oxoproline => L-Glutamate. ATP + 5-Oxoproline + 2 H2O <=> ADP + Orthophosphate + L-Glutamate (R00251, EC 3.5.2.9). Catalysed by 5-oxoprolinase (ATP-hydrolysing) subunit A: OG809_08565.
  Glutathione => Glutathione disulfide. Hydrogen peroxide + 2 Glutathione <=> Glutathione disulfide + 2 H2O (R00274, EC 1.11.1.9). Catalysed by glutathione peroxidase: OG809_39245.
  Cys-Gly => Glycine + L-Cysteine. Cys-Gly + H2O <=> L-Cysteine + Glycine (R00899, EC 3.4.11.2). Catalysed by aminopeptidase N: pepN (OG809_18460), pepN (OG809_23560), pepN (OG809_32065).
  R-S-Cysteinylglycine => S-Substituted L-cysteine + Glycine. R-S-Cysteinylglycine + H2O <=> S-Substituted L-cysteine + Glycine (R04951, EC 3.4.11.2). Catalysed by aminopeptidase N: pepN.
  NADP+ => NADPH. 6-Phospho-D-gluconate + NADP+ <=> D-Ribulose 5-phosphate + CO2 + NADPH + H+ (R01528, EC 1.1.1.44). Catalysed by 6-phosphogluconate dehydrogenase: gnd (OG809_11555), gndA (OG809_21210).

This pathway is Glutathione metabolism - Kribbella soli.
KEGG pathway ksl00480
Class: Metabolism > Metabolism of other amino acids

Modules complete in this genome
  Glutathione biosynthesis, glutamate => glutathione (M00118)
